Pathway: Pinene, camphor and geraniol degradation - Cysteiniphilum sp. QT6929
KEGG pathway cys00907
Organism: Cysteiniphilum sp. QT6929 (Prokaryotes > Bacteria > other Gammaproteobacteria > Cysteiniphilum)
Genes are placed on KEGG's reference pathway by orthology. The organism may not use every step.
Class: Metabolism > Metabolism of terpenoids and polyketides

Reactions:
- 7-Methyl-3-oxo-6-octenoyl-CoA => 5-Methylhex-4-enoyl-CoA. 7-Methyl-3-oxo-6-octenoyl-CoA + CoA <=> 5-Methylhex-4-enoyl-CoA + Acetyl-CoA (R08091, EC 2.3.1.16). Catalysed by acetyl-CoA acyltransferase: NYP54_09250.
- 5-Methyl-3-oxo-4-hexenoyl-CoA => 3-Methylcrotonyl-CoA. 5-Methyl-3-oxo-4-hexenoyl-CoA + CoA <=> 3-Methylcrotonyl-CoA + Acetyl-CoA (R08095, EC 2.3.1.16). Catalysed by acetyl-CoA acyltransferase: NYP54_09250.
